(+)-camphor biosynthesis

Organism: Mimulus guttatus
Source: MguttatusCyc enzyme list, placed on PMN pathways by enzyme name (computationally predicted pathway/genome database)

Identifier: PWY-6990
Synonyms: (R)-camphor biosynthesis
Pathway class: Camphor Biosynthesis
Linked pathways: geranyl diphosphate -> geranyl diphosphate biosynthesis
Evidence in the reference record: computational

Summary (from the reference record of this pathway):
Camphor is a bicyclic monoterpene with a characteristic pungent odor and taste. Two enantiomers occur naturally - (+)-camphor, which is produced by several trees, including the camphor tree (Cinnamomum camphora), and (-)-camphor, which is found in essential oils of several plants (see (-)-camphor biosynthesis). (+)-camphor is one of the major components of the volatile oil of sage (Salvia officinalis), where it appears to function as a phytotoxin inhibiting the growth of competing grasses. Immature sage leaves synthesize and accumulate camphor most rapidly, and the camphor content of the leaves increases as they expand [PMID 16661761]. The first proposal for a pathway for (+)-camphor biosynthesis suggested that neryl diphosphate was converted to (+)-borneol, which was then dehydrogenated to camphor [PMID 10906]. Subsequent studies showed that a cyclic pyrophosphate intermediate was involved [PMID 921300] and that the preferred precursor was geranyl diphosphate, rather than neryl diphosphate [PMID 42356], leading to the pathway described here. The first pathway enzyme to be partially purifed and characterized was (+)-borneol dehydrogenase, which catalyzes the last step in the pathway [PMID 677891]. This was followed by a partial purification of (+)-bornyl-diphosphate diphosphatase [PMID 42357] and (+)-bornyl diphosphate synthase [PMID 42356, 9614092].

Reactions in order:
1. geranyl diphosphate => (+)-bornyl-diphosphate (EC 5.5.1.8; GERANYL-DIPHOSPHATE-CYCLASE-RXN)
   no enzyme is linked to this step in the database
2. (+)-bornyl-diphosphate + H2O => (+)-borneol + diphosphate (EC 3.1.3; RXN-13046)
   no enzyme is linked to this step in the database
3. (+)-borneol + NAD+ => (+)-camphor + NADH + H+ (EC 1.1.1.198; +-BORNEOL-DEHYDROGENASE-RXN)
   enzyme: (+)-borneol dehydrogenase, encoded by Migut.D02406, Migut.J00673, Migut.J01044, Migut.J00674

Genes (4): Migut.D02406, Migut.J00673, Migut.J01044, Migut.J00674
